A KEGG organism pathway
Organism: Thiomicrolovo sulfuroxydans (Prokaryotes > Bacteria > Campylobacterota > Thiomicrolovo)
Genes are placed on KEGG's reference pathway by orthology. The organism may not use every step.
Only part of this genome's gene assignments is listed here.

Reactions:
- Glutathione => Glutathione disulfide. Hydrogen peroxide + 2 Glutathione <=> Glutathione disulfide + 2 H2O (R00274, EC 1.11.1.9). Catalysed by glutathione peroxidase: LOH54_03590.
- Cys-Gly => Glycine + L-Cysteine. Cys-Gly + H2O <=> L-Cysteine + Glycine (R00899, EC 3.4.11.1, 3.4.11.2). Catalysed by leucyl aminopeptidase: LOH54_06315; aminopeptidase N: pepN (LOH54_10210).
- R-S-Cysteinylglycine => S-Substituted L-cysteine + Glycine. R-S-Cysteinylglycine + H2O <=> S-Substituted L-cysteine + Glycine (R04951, EC 3.4.11.1, 3.4.11.2). Catalysed by leucyl aminopeptidase: LOH54_06315; aminopeptidase N: pepN.
- NADP+ => NADPH. Isocitrate + NADP+ <=> 2-Oxoglutarate + CO2 + NADPH + H+ (R00267, EC 1.1.1.42). Catalysed by isocitrate dehydrogenase: LOH54_06745.
- NADP+ => NADPH. beta-D-Glucose 6-phosphate + NADP+ <=> D-Glucono-1,5-lactone 6-phosphate + NADPH + H+ (R02736, EC 1.1.1.363, 1.1.1.49). Catalysed by glucose-6-phosphate 1-dehydrogenase: zwf (LOH54_00055).
- Putrescine => Spermidine. S-Adenosylmethioninamine + Putrescine <=> 5'-Methylthioadenosine + Spermidine (R01920, EC 2.5.1.16). Catalysed by spermidine synthase: LOH54_01270.
- Cadaverine => Aminopropylcadaverine. S-Adenosylmethioninamine + Cadaverine <=> 5'-Methylthioadenosine + Aminopropylcadaverine (R08359, EC 2.5.1.16). Catalysed by spermidine synthase: LOH54_01270.

The pathway described above: Glutathione metabolism - Thiomicrolovo sulfuroxydans
KEGG pathway tsul00480
Class: Metabolism > Metabolism of other amino acids
